Purine nucleoside salvage in Natronogracilivirga saccharolytica

Class: Purine metabolism. Proteins placed by automatic annotation (unreviewed entries).

Other members. Genes: NATSA_09290 (A0A8J7RL63), NATSA_13100 (A0A8J7UWG6)
